Organism: Gallus gallus

Inferred computationally, by protein orthology, from the curated human pathway; names of forms and residue numbers follow that pathway's proteins.

Steps in order, forming a cycle whose starting point here is arbitrary:

Reaction 1: PP-IP4 is dephosphorylated to I(1,3,4,5,6)P5 by NUDT4 in the cytosol
Inputs: PP-IP4 + H2O
Outputs: I(1,3,4,5,6)P5 + Pi
Takes place in: cytosol
Catalyst: NUDT4:Mg2+/Mn2+, inositol diphosphate tetrakisphosphate diphosphatase activity (EC 3.6.1.52)
Where:
  PP-IP4 = any of 1-PP-IP4, 3-PP-IP4, 5-PP-IP4
  1-PP-IP4 = 1-diphospho-1D-myo-inositol 3,4,5,6-tetrakisphosphate
  3-PP-IP4 = 3-diphospho-1D-myo-inositol 1,4,5,6-tetrakisphosphate
  5-PP-IP4 = 5-diphospho-myo-inositol 1,3,4,6-tetrakisphosphate
  I(1,3,4,5,6)P5 = myo-inositol 1,3,4,5,6-pentakisphosphate(10-)
  NUDT4:Mg2+/Mn2+ = complex of NUDT4(1-180), 3 Mg2+/Mn2+
  Mg2+/Mn2+ = any of Mg2+, Mn2+
References, PMID: 10827188, 11502751
Follows, from another pathway: 5-PP-IP4 transports from the nucleus to the cytosol
Next: step 2, step 4, step 5

Reaction 2: I(1,3,4,5,6)P5 is dephosphorylated to I(3,4,5,6)P4 by ITPK1 in the cytosol
Inputs: I(1,3,4,5,6)P5 + H2O
Outputs: Pi + I(3,4,5,6)P4
Takes place in: cytosol
Catalyst: ITPK1:Mg2+, inositol-1,3,4,5,6-pentakisphosphate 1-phosphatase activity (EC 3.1.3)
Where:
  I(3,4,5,6)P4 = 1D-myo-inositol 3,4,5,6-tetrakisphosphate(8-)
  ITPK1:Mg2+ = complex of ITPK1, 2 Mg2+
References, PMID: 11909533
Follows, from another pathway: I(1,3,4,5,6)P5 transports from the nucleus to the cytosol
Next: step 3

Reaction 3: I(3,4,5,6)P4 is phosphorylated to I(1,3,4,5,6)P5 by ITPK1 in the cytosol
Inputs: ATP + I(3,4,5,6)P4
Outputs: I(1,3,4,5,6)P5 + ADP
Takes place in: cytosol
Catalyst: ITPK1:Mg2+, inositol-3,4,5,6-tetrakisphosphate 1-kinase activity (EC 2.7.1.134)
References, PMID: 11042108
Next: step 2, step 4, step 5

Reaction 4: I(1,3,4,5,6)P5 is phosphorylated to 5-PP-IP4 by IP6K1/3 in the cytosol
Inputs: I(1,3,4,5,6)P5 + ATP
Outputs: ADP + 5-PP-IP4
Takes place in: cytosol
Catalyst: IP6K1/3, inositol-1,3,4,5,6-pentakisphosphate kinase activity (EC 2.7.4.21)
Where:
  IP6K1/3 = any of IP6K1, IP6K3
References, PMID: 18355727, 10827188, 11502751
Follows, from another pathway: I(1,3,4,5,6)P5 transports from the nucleus to the cytosol
Next: step 1, step 15

Reaction 5: I(1,3,4,5,6)P5 is phosphorylated to IP6 by IPPK in the cytosol
Inputs: I(1,3,4,5,6)P5 + ATP
Outputs: ADP + IP6
Takes place in: cytosol
Catalyst: IPPK, inositol-1,3,4,5,6-pentakisphosphate 2-kinase activity (EC 2.7.1.158)
Where:
  IP6 = myo-inositol hexakisphosphate(12-)
References, PMID: 17702752, 17705785, 12084730
Follows, from another pathway: I(1,3,4,5,6)P5 transports from the nucleus to the cytosol
Next: step 6, step 10
Leads on, in another pathway, to: IP6 transports from the cytosol to the nucleus

Reaction 6: IP6 is phosphorylated to 5-PP-IP5 by IP6K1/3 in the cytosol
Inputs: IP6 + ATP
Outputs: ADP + 5-PP-IP5
Takes place in: cytosol
Catalyst: IP6K1/3, inositol hexakisphosphate kinase activity
Where:
  5-PP-IP5 = 5-diphospho-1D-myo-inositol pentakisphosphate(13-)
References, PMID: 18355727, 17412958, 18981179, 11502751
Next: step 13, step 7, step 14

Reaction 7: 5-PP-IP5 is phosphorylated to 1,5-(PP)2-IP4 by PPIP5K1/2 in the cytosol
Inputs: 5-PP-IP5 + ATP
Outputs: ADP + 1,5-(PP)2-IP4
Takes place in: cytosol
Catalyst: PPIP5K1/2, diphosphoinositol pentakisphosphate kinase activity
Where:
  1,5-(PP)2-IP4 = 1,5-bis(diphospho)-1D-myo-inositol 2,3,4,6-tetrakisphosphate(13-)
  PPIP5K1/2 = any of PPIP5K1, PPIP5K2
References, PMID: 17702752, 17412958, 18981179, 17690096
Follows, from another pathway: 5-PP-IP5 transports from the nucleus to the cytosol
Next: step 8, step 12

Reaction 8: (PP)2-IP4 is dephosphorylated to 1/3-PP-IP5 by NUDT(1) in the cytosol
Inputs: (PP)2-IP4 + H2O
Outputs: Pi + 1/3-PP-IP5
Takes place in: cytosol
Catalyst: DIPP, inositol bisdiphosphate tetrakisphosphate diphosphatase activity (EC 3.6.1.52)
Where:
  (PP)2-IP4 = any of 1,5-(PP)2-IP4, 3,5-(PP)2-IP4
  3,5-(PP)2-IP4 = 3,5-bis(diphospho)-1D-myo-inositol 1,2,4,6-tetrakisphosphate(13-)
  1/3-PP-IP5 = any of 1-PP-IP5, 3-PP-IP5
  1-PP-IP5 = 1-diphospho-1D-myo-inositol 2,3,4,5,6-pentakisphosphate(13-)
  3-PP-IP5 = 3-diphospho-1D-myo-inositol 1,2,4,5,6-pentakisphosphate(13-)
  DIPP = any of NUDT3:Mg2+, NUDT4:Mg2+/Mn2+, NUDT10:Mg2+/Mn2+
  NUDT3:Mg2+ = complex of 3 Mg2+, NUDT3
  NUDT10:Mg2+/Mn2+ = complex of 3 Mg2+/Mn2+, NUDT4(1-164)
References, PMID: 10585413, 10777568, 10419486, 9822604, 12121577, 12105228
Follows, from another pathway: (PP)2-IP4 transports from the nucleus to the cytosol
Next: step 9, step 11
Leads on, in another pathway, to: 1/3-PP-IP5 transports from the cytosol to the nucleus

Reaction 9: 1/3 PP-IP5 is dephosphorylated to IP6 by NUDT(1) in the cytosol
Inputs: H2O + 1/3-PP-IP5
Outputs: IP6 + Pi
Takes place in: cytosol
Catalyst: DIPP, inositol diphosphate pentakisphosphate diphosphatase activity (EC 3.6.1.52)
References, PMID: 10777568, 10585413, 12121577, 10419486, 9822604, 12105228
Next: step 6, step 10
Leads on, in another pathway, to: IP6 transports from the cytosol to the nucleus

Reaction 10: IP6 is phosphorylated to 1-PP-IP5 by PPIP5K1/2 in the cytosol
Inputs: IP6 + ATP
Outputs: ADP + 1-PP-IP5
Takes place in: cytosol
Catalyst: PPIP5K1/2, inositol hexakisphosphate kinase activity
References, PMID: 17702752, 17412958, 18981179, 17690096, 22119861
Next: step 9, step 11
Leads on, in another pathway, to: 1/3-PP-IP5 transports from the cytosol to the nucleus

Reaction 11: 1-PP-IP5 is phosphorylated to 1,5-(PP)2-IP4 by IP6K1/3 in the cytosol
Inputs: ATP + 1-PP-IP5
Outputs: ADP + 1,5-(PP)2-IP4
Takes place in: cytosol
Catalyst: IP6K1/3, diphosphoinositol pentakisphosphate kinase activity
References, PMID: 17412958, 11502751
Next: step 8, step 12

Reaction 12: (PP)2-IP4 is dephosphorylated to 5-PP-IP5 by NUDT(1) in the cytosol
Inputs: (PP)2-IP4 + H2O
Outputs: 5-PP-IP5 + Pi
Takes place in: cytosol
Catalyst: DIPP, inositol bisdiphosphate tetrakisphosphate diphosphatase activity (EC 3.6.1.52)
References, PMID: 10585413, 10777568, 10419486, 9822604, 12121577, 12105228
Follows, from another pathway: (PP)2-IP4 transports from the nucleus to the cytosol
Next: step 13, step 7, step 14

Reaction 13: 5-PP-IP5 is dephosphorylated to IP6 by NUDT(1) in the cytosol
Inputs: 5-PP-IP5 + H2O
Outputs: IP6 + Pi
Takes place in: cytosol
Catalyst: DIPP, inositol diphosphate pentakisphosphate diphosphatase activity (EC 3.6.1.52)
References, PMID: 10777568, 10585413, 12121577, 10419486, 9822604, 12105228
Follows, from another pathway: 5-PP-IP5 transports from the nucleus to the cytosol
Next: step 6, step 10
Leads on, in another pathway, to: IP6 transports from the cytosol to the nucleus

Reaction 14: 5-PP-IP5 is phosphorylated to 5-PPP-IP5 by IP6K1/3 in the cytosol
Inputs: 5-PP-IP5 + ATP
Outputs: 5-PPP-IP5 + ADP
Takes place in: cytosol
Catalyst: IP6K1/3, inositol 5-diphosphate pentakisphosphate 5-kinase activity (EC 2.7.1)
Where:
  5-PPP-IP5 = 5-triphospho-1D-myo-inositol 1,2,3,4,6-pentakisphosphate
References, PMID: 18355727, 11502751
Follows, from another pathway: 5-PP-IP5 transports from the nucleus to the cytosol

Reaction 15: 1-PP-IP4 is phosphorylated to 1,5-(PP)2-IP3 by IP6K1/3 in the cytosol
Inputs: ATP + 1-PP-IP4
Outputs: ADP + 1,5-(PP)2-IP3
Takes place in: cytosol
Catalyst: IP6K1/3, diphosphoinositol tetrakisphosphate kinase activity (EC 2.7.1)
Where:
  1,5-(PP)2-IP3 = 1,5-bis(diphospho)-1D-myo-inositol 3,4,6-trisphosphate
References, PMID: 18355727, 10827188, 11502751
Follows, from another pathway: 5-PP-IP4 transports from the nucleus to the cytosol

Participating genes (8): IP6K1, IP6K3, IPPK, ITPK1, NUDT3, NUDT4, PPIP5K1, PPIP5K2

These steps make up the pathway: Synthesis of pyrophosphates in the cytosol
Reactome R-GGA-1855167; GO: inositol phosphate metabolic process (GO:0043647)

Part of: Inositol phosphate metabolism

References, PMID: 11331907, 18355727, 17702752, 10777568, 16781889, 11502751, 12121577, 20359876, 11909533, 17943301